Organism: Salvia bowleyana
Source: MapMan bin assignment (PLAZA 5.0)

Genes assigned to this bin (8):
SalBow2G3449, SalBow3G0782, SalBow3G2710, SalBow3G4081, SalBow5G5259, SalBow8G0509, SalBow8G1319, SalBow8G1769

MapMan bin: Lipid metabolism > lipid degradation > triacylglycerol lipase activities > monoacylglycerol lipase
Identifier: 5.7.1.1
Parent bin: Lipid metabolism > lipid degradation > triacylglycerol lipase activities
